A KEGG organism pathway
Organism: Corynebacterium minutissimum (Prokaryotes > Bacteria > Actinomycetota > Corynebacterium)
Genes are placed on KEGG's reference pathway by orthology. The organism may not use every step.

Reaction sequence 1:
Step 1: L-Glutamate => N-Acetyl-L-glutamate. Acetyl-CoA + L-Glutamate <=> CoA + N-Acetyl-L-glutamate (R00259, EC 2.3.1.1). Catalysed by glutamate N-acetyltransferase / amino-acid N-acetyltransferase: argJ (NCTC10288_01161); N-acetylglutamate synthase: NCTC10288_00291.
Step 2: N-Acetyl-L-glutamate => N-Acetyl-L-glutamate 5-phosphate. ATP + N-Acetyl-L-glutamate <=> ADP + N-Acetyl-L-glutamate 5-phosphate (R02649, EC 2.7.2.8). Catalysed by acetylglutamate kinase: argB (NCTC10288_01162).
Step 3: N-Acetyl-L-glutamate 5-phosphate => N-Acetyl-L-glutamate 5-semialdehyde. N-Acetyl-L-glutamate 5-semialdehyde + Orthophosphate + NADP+ <=> N-Acetyl-L-glutamate 5-phosphate + NADPH + H+ (R03443, EC 1.2.1.38). Catalysed by N-acetyl-gamma-glutamyl-phosphate reductase: argC (NCTC10288_01160).
Step 4: N-Acetyl-L-glutamate 5-semialdehyde => N-Acetylornithine. N-Acetylornithine + 2-Oxoglutarate <=> N-Acetyl-L-glutamate 5-semialdehyde + L-Glutamate (R02283, EC 2.6.1.11). Catalysed by acetylornithine/N-succinyldiaminopimelate aminotransferase: argD (NCTC10288_01163).
Step 5: N-Acetylornithine <=> L-Ornithine. N-Acetylornithine + L-Glutamate <=> L-Ornithine + N-Acetyl-L-glutamate (R02282, EC 2.3.1.35). Catalysed by glutamate N-acetyltransferase / amino-acid N-acetyltransferase: argJ.

Reaction sequence 2:
Step 1: Carbamoyl phosphate + L-Ornithine => L-Citrulline. Carbamoyl phosphate + L-Ornithine <=> Orthophosphate + L-Citrulline (R01398, EC 2.1.3.3). Catalysed by ornithine carbamoyltransferase: argF (NCTC10288_01164).
Step 2: L-Citrulline + L-Aspartate => N-(L-Arginino)succinate. ATP + L-Citrulline + L-Aspartate <=> AMP + Diphosphate + N-(L-Arginino)succinate (R01954, EC 6.3.4.5). Catalysed by argininosuccinate synthase: argG (NCTC10288_01166).
Step 3: N-(L-Arginino)succinate => L-Arginine + Fumarate. N-(L-Arginino)succinate <=> Fumarate + L-Arginine (R01086, EC 4.3.2.1). Catalysed by argininosuccinate lyase: argH (NCTC10288_01167).

Reaction sequence 3 (genes listed for only part of it):
Step 1: Ammonia => L-Glutamine. ATP + L-Glutamate + Ammonia <=> ADP + Orthophosphate + L-Glutamine (R00253, EC 6.3.1.2). Catalysed by glutamine synthetase: glnA2 (NCTC10288_00747), glnA1 (NCTC10288_00761).
Step 2: L-Glutamine => Carbamoyl phosphate. 2 ATP + L-Glutamine + HCO3- + H2O <=> 2 ADP + Orthophosphate + L-Glutamate + Carbamoyl phosphate (R00575, EC 6.3.5.5). Catalysed by carbamoyl-phosphate synthase large subunit: carB (NCTC10288_01346); carbamoyl-phosphate synthase small subunit: carA (NCTC10288_01347).
Step 3: Carbamoyl phosphate => L-Citrulline. Reaction R01398 (argF), as in step 1 of reaction sequence 2.
Step 4: L-Citrulline => N-(L-Arginino)succinate. Reaction R01954 (argG), as in step 2 of reaction sequence 2.
Step 5: N-(L-Arginino)succinate => L-Arginine. Reaction R01086 (argH), as in step 3 of reaction sequence 2.
Step 6: L-Arginine => CO2 + Ammonia. Reaction R13308. No gene is listed for this step.

Further reactions:
- L-Glutamate <=> Ammonia. L-Glutamate + NADP+ + H2O <=> 2-Oxoglutarate + Ammonia + NADPH + H+ (R00248, EC 1.4.1.4). Catalysed by glutamate dehydrogenase (NADP+): gdh (NCTC10288_00874).
- L-Arginine <=> L-Citrulline. L-Arginine + H2O <=> L-Citrulline + Ammonia (R00552, EC 3.5.3.6). Catalysed by arginine deiminase: arcA (NCTC10288_01933).
- L-Glutamine => Ammonia. L-Glutamine + H2O <=> L-Glutamate + Ammonia (R00256, EC 3.5.1.2, 6.3.5.5). Catalysed by glutaminase: glsK (NCTC10288_00773); carbamoyl-phosphate synthase large subunit: carB; carbamoyl-phosphate synthase small subunit: carA; phosphoribosylformylglycinamidine synthase subunit PurQ / glutaminase: purQ (NCTC10288_00395).
- 2-Oxoglutarate => L-Glutamate. L-Alanine + 2-Oxoglutarate <=> Pyruvate + L-Glutamate (R00258, EC 2.6.1.2). Catalysed by alanine-synthesizing transaminase: alaT (NCTC10288_00231).

The pathway described above: Arginine biosynthesis - Corynebacterium minutissimum
KEGG pathway cmin00220
Class: Metabolism > Amino acid metabolism

Modules complete in this genome:
- Ornithine biosynthesis, glutamate => ornithine (M00028)
- Arginine biosynthesis, ornithine => arginine (M00844)
